Amino Acid Metabolism in Aquimarina latercula DSM 2041
Subsystem of EMBL GEMs Aquimarina latercula DSM 2041, a genome-scale metabolic model of Aquimarina latercula DSM 2041. It holds 5 reactions and 5 genes.
The model file names no subsystems; reactions are grouped by the subsystem or pathway that their identifiers have in BiGG, VMH, KEGG or MetaCyc, so a group may be only a fragment of its pathway.

- L-Alanine + H2O + NAD+ → H+ + NADH + Ammonium + Pyruvate in the cytosol. L-alanine dehydrogenase (EC 1.4.1.1), encoded by WP_027391660.1 or WP_027394848.1.
- ATP + CoA + Indole 3 acetate → AMP + Diphosphate + S-2-(indol-3-yl)acetyl-CoA in the cytosol. Phenylacetate-CoA ligase (indoleacetate), encoded by WP_027391620.1.
- L-Glutamate 5-semialdehyde + H2O + NAD+ → L-Glutamate + 2 H+ + NADH in the cytosol. PUTA3 (EC 1.2.1.88), encoded by WP_027391667.1.
- N2-Acetyl-L-ornithine + L-Glutamate ⇌ N-Acetyl-L-glutamate + Ornithine in the cytosol. Ornithine transacetylase (EC 2.3.1.35), encoded by WP_027394148.1.
- L-Homoserine + O-Phospho-L-serine → O-Phospho-L-homoserine + L-Serine in the cytosol. Phosphoserine:homoserine phosphotransferase, no gene assigned.